Organism: Gillisella terrae. Proteins placed by automatic annotation (unreviewed entries).

Sub-pathway: dTMP from thymine
Step 1 of 2: thymidine phosphorylase (EC 2.4.2.4); pyrimidine-nucleoside phosphorylase (EC 2.4.2.2). Genes: deoA (E6C51_14065, A0A4S3ZTU8)
  thymidine + phosphate = 2-deoxy-alpha-D-ribose 1-phosphate + thymine [RHEA:16037]

Pathway: dTMP biosynthesis via salvage pathway (pyrimidine metabolism) in Gillisella terrae.
